Organism: Neoroseomonas marina. Proteins placed by automatic annotation (unreviewed entries).

Member: glucose-1-phosphate adenylyltransferase (EC 2.7.7.27). Genes: glgC (GWK16_19985, A0A848EJG6)
  alpha-D-glucose 1-phosphate + ATP + H(+) = ADP-alpha-D-glucose + diphosphate [RHEA:12120]
Member: starch synthase (EC 2.4.1.21). Genes: glgA (GWK16_19990, A0A848EJH5)
  [(1->4)-alpha-D-glucosyl](n) + ADP-alpha-D-glucose = [(1->4)-alpha-D-glucosyl](n+1) + ADP + H(+) [RHEA:18189]
Other members. Genes: glgB (GWK16_19980, A0A848EHS2)

Pathway: glycogen biosynthesis (glycan biosynthesis) in Neoroseomonas marina.
